Organism: Trochodendron aralioides
Source: MapMan bin assignment (PLAZA 5.0)

Genes assigned to this bin (16):
TAR628G1713, TAR625G0852, TAR623G1712, TAR369G1056, TAR381G1054, TAR633G2273, TAR625G1271, TAR623G0047, TAR369G0802, TAR376G0881, TAR376G0545, TAR627G0293, TAR629G1563, TAR628G0690, TAR381G1404, TAR628G1333

MapMan bin: Chromatin organisation > chromatin structure > DNA wrapping > histone (H3)
Identifier: 12.1.1.3
Parent bin: Chromatin organisation > chromatin structure > DNA wrapping
